Organism: Saccharopolyspora karakumensis. Proteins placed by automatic annotation (unreviewed entries).

Sub-pathway: FMN from riboflavin (ATP route)
Step 1 of 1: riboflavin kinase (EC 2.7.1.26); FAD synthase (EC 2.7.7.2). Genes: E1202_18950 (A0A4R5BMW8)
  riboflavin + ATP = FMN + ADP + H(+) [RHEA:14357]
  FMN + ATP + H(+) = FAD + diphosphate [RHEA:17237]

Pathway: FMN biosynthesis (cofactor biosynthesis) in Saccharopolyspora karakumensis.
